EMBL GEMs Buchnera aphidicola Aphis glycines BAg: genome-scale metabolic model of Buchnera aphidicola Aphis glycines BAg
Built automatically with CarveMe from the RefSeq genome (Machado et al. 2018, PMID 30192979).

The model has 1212 reactions, 1003 metabolites and 237 genes. Metabolites by compartment: cytosol 527, periplasm 255, extracellular space 221.
The model file names no subsystems; reactions are grouped by the subsystem or pathway that their identifiers have in BiGG, VMH, KEGG or MetaCyc, so a group may be only a fragment of its pathway.

Subsystems (reactions, genes):
- Exchange and demand reactions: 223, 0
- Transport, Outer Membrane Porin: 206, 3
- Transport, Inner Membrane: 138, 8
- Cofactor and Prosthetic Group Biosynthesis: 88, 55
- Cell Envelope Biosynthesis: 85, 16
- Nucleotide Salvage Pathway: 55, 18
- Glycerophospholipid metabolism: 49, 1
- Alternate Carbon Metabolism: 32, 6
- Transport: 31, 6
- Transport, extracellular: 25, 1
- Inorganic Ion Transport and Metabolism: 23, 2
- Arginine and proline metabolism: 22, 14
- Tyrosine, Tryptophan, and Phenylalanine Metabolism: 17, 13
- Purine and Pyrimidine Biosynthesis: 14, 9
- Threonine and Lysine Metabolism: 14, 11
- Histidine metabolism: 14, 9
- Oxidative Phosphorylation: 14, 27
- Valine, leucine, and isoleucine metabolism: 13, 8
- Glycolysis / Gluconeogenesis: 12, 12
- Cysteine Metabolism: 11, 15
- Folate Metabolism: 11, 3
- Pentose phosphate pathway: 10, 9
- Membrane Lipid Metabolism: 9, 6
- Reactions with no subsystem: 7, 5
- Nitrogen metabolism: 5, 0
- Murein Recycling: 5, 2
- Methionine Metabolism: 5, 3
- Putative Transporters: 5, 0
- Glycine and Serine Metabolism: 5, 2
- Pyruvate metabolism: 4, 2
- Citric Acid Cycle: 4, 3
- Alanine and Aspartate Metabolism: 4, 2
- Fatty Acid Metabolism: 4, 0
- Nucleotides: 3, 1
- Purine metabolism: 3, 0
- Murein Biosynthesis: 3, 1
- PHAs Metabolism: 2, 0
- Aromatic Compound degradation: 2, 0
- Folate biosynthesis: 2, 0
- Glutamate metabolism: 2, 1
- Methylglyoxal Metabolism: 2, 1
- Anaplerotic Reactions: 2, 1
- Biomass and maintenance functions: 2, 2
- Sulfur metabolism: 2, 2
- Glycine, serine, alanine, and threonine metabolism: 2, 1
- 1 2 Propanediol Catabolism: 1, 0
- Aminosugars metabolism: 1, 0
- Vitamins & Cofactor Biosynthesis: 1, 0
- IMP Biosynthesis: 1, 0
- Secondary transporters: 1, 0
- Iron uptake and metabolism: 1, 2
- DGLU transport: 1, 0
- Glycerolipid metabolism: 1, 0
- Calvin cycle/Pentose phosphate pathway: 1, 0
- Butanoate metabolism: 1, 0
- Energy Metabolism: 1, 0
- Polyprenyl Metabolism: 1, 1
- Inositol phosphate metabolism: 1, 0
- Wood Ljungadhl Pathway: 1, 0
- Oxidoreduction of electron transfer metabolites: 1, 13
- Nitrite metabolism: 1, 1
- Aromatic Acid Breakdown: 1, 1
- Pyridoxine Metabolism: 1, 0
- Pyrimidine metabolism: 1, 0
- Alternate Carbon source: 1, 0
- Amino acids and related molecules: 1, 0

Biomass reaction Biomass reaction: 0.000215957 10-Formyltetrahydrofolate + 0.497466 L-Alanine + 0.000215957 S-Adenosyl-L-methionine + 0.286451 L-Arginine + 0.233442 L-Asparagine + 0.233442 L-Aspartate + 52.4155 ATP + 0.00504062 Calcium + 0.00504062 Chloride + 0.000557809 Coenzyme A + 9.68419e-05 Co2+ + 0.129292 CTP + 0.000686609 Cu2+ + 0.0886878 L-Cysteine + 0.0253397 DATP + 0.0261638 DCTP + 0.0261638 DGTP + 0.0253397 DTTP + 0.000215957 Flavin adenine dinucleotide oxidized + 0.00650293 Fe2+ + 0.00756142 Fe3+ + 0.254849 L-Glutamine + 0.254849 L-Glutamate + 0.59329 Glycine + 0.208303 GTP + 47.0666 H2O + 0.0917461 L-Histidine + 0.281354 L-Isoleucine + 0.189029 Potassium + 0.436303 L-Leucine + 0.332324 L-Lysine + 0.148832 L-Methionine + 0.00840103 Magnesium + 0.000215957 5,10-Methylenetetrahydrofolate + 0.000669178 Mn2+ + 9.68419e-05 Menaquinol 8 + 0.00177318 Nicotinamide adenine dinucleotide + 0.000432883 Nicotinamide adenine dinucleotide phosphate + 0.179414 L-Phenylalanine + 0.214074 L-Proline + 0.000215957 Pyridoxal 5'-phosphate + 0.000215957 Riboflavin + 0.208977 L-Serine + 0.004201 Sulfate + 0.000215957 5,6,7,8-Tetrahydrofolate + 0.000215957 Thiamine diphosphate + 0.245675 L-Threonine + 0.0550478 L-Tryptophan + 0.133541 L-Tyrosine + 0.0968419 Undecaprenyl-diphospho-N-acetylmuramoyl-(N-acetylglucosamine)-L-ala-D-glu-meso-2,6-diaminopimeloyl-D-ala-D-ala + 0.139553 UTP + 0.409798 L-Valine + 0.000330231 Zinc => 52.2462 ADP + 52.2462 H+ + 52.242 Phosphate + 0.749462 Diphosphate